# DNA damage response

Organism: Brachypodium distachyon
Source: MapMan bin assignment (PLAZA 5.0)

DNA damage response > DNA damage sensing and signalling (9):
Bradi3g02740, LOC100820871, LOC100825762, LOC100829058, LOC100831912, LOC100834693, LOC100841158, LOC100845900, LOC100846687

DNA damage response > DNA-protein crosslink (DPC) repair (2):
- LOC100840189 (tyrosyl-DNA phosphodiesterase 1)
- LOC100845977 (DNA-dependent metalloprotease WSS1)

DNA damage response > DNA repair polymerase activities (7):
LOC100839865, LOC100823290, Bradi3g41645, LOC100821109, LOC100843632, LOC100827137, LOC100831516

DNA damage response > homologous recombination repair (HR) (33):
Bradi2g12255, LOC100821696, LOC100822119, LOC100822599, LOC100822831, LOC100823460, LOC100824411, LOC100826994, LOC100827134, LOC100827892, LOC100828996, LOC100829576, LOC100831252, LOC100831642, LOC100832537, LOC100833784, LOC100834349, LOC100835205, LOC100836248, LOC100836496, LOC100838468, LOC100839664, LOC100839893, LOC100842034, LOC100842545,
LOC100842826, LOC100842954, LOC100842963, LOC100845007, LOC100845329, LOC100845442, LOC100846195, LOC100846437

DNA damage response > nonhomologous end-joining (NHEJ) repair (7):
LOC100845947, LOC100830366, LOC100844955, LOC100844295, LOC100835014, LOC100829027, LOC100825063

DNA damage response > base excision repair (BER) (21):
- LOC100844435 (uracil-DNA glycosylase, mitochondrial)
- Bradi2g49186
- LOC100823945 (DNA-repair protein XRCC1)
- LOC100836192 (endonuclease III homolog 1, chloroplastic)
- LOC100843366 (DNA ligase 1)
- LOC100830878 (DNA-(apurinic or apyrimidinic site) lyase 2)
- Bradi2g49176
- LOC100841571 (uncharacterized LOC100841571)
- LOC100839762 (DNA-(apurinic or apyrimidinic site) lyase)
- LOC100826850 (flap endonuclease 1-A)
- Bradi2g52547
- LOC100821896 (flap endonuclease 1-B)
- LOC100822861 (DNA-3-methyladenine glycosylase)
- LOC100844361 (protein ROS1)
- LOC100823274 (uncharacterized LOC100823274)
- Bradi2g52540
- LOC100830449 (uncharacterized LOC100830449)
- Bradi2g39032
- LOC100833637 (formamidopyrimidine-DNA glycosylase)
- LOC100825943 (formamidopyrimidine-DNA glycosylase)
- LOC100836671 (N-glycosylase/DNA lyase OGG1)

DNA damage response > nucleotide excision repair (NER) (30):
LOC100824230 LOC100842017 LOC100826885 LOC100820951 LOC100831891 LOC100830439 LOC100841631 LOC100824635 LOC100827851 LOC100838784 LOC100826348 LOC100843772 Bradi1g30300 LOC100832490 LOC100823414 LOC100833758 LOC100842647 Bradi1g00427 LOC100834129 LOC100844343 LOC100837859 LOC100822542 LOC100845916 LOC100833387 LOC100830028
LOC100833383 LOC100828500 LOC104581277 LOC100833808 LOC100830061

DNA damage response > mismatch repair (MMR) (6):
LOC100821236, LOC100824722, LOC100845473, LOC100824247, LOC100842311, LOC100837570

DNA damage response > interstrand crosslink (ICL) repair (1):
- LOC100829852 (Fanconi anemia group J protein homolog)

DNA damage response > photoreactivation (2):
- LOC100838499 (deoxyribodipyrimidine photo-lyase)
- LOC100823069 ((6-4)DNA photolyase)

Identifier: 14
Child terms with annotated genes: DNA damage response > DNA damage sensing and signalling (9); DNA damage response > DNA-protein crosslink (DPC) repair (2); DNA damage response > DNA repair polymerase activities (7); DNA damage response > homologous recombination repair (HR) (33); DNA damage response > nonhomologous end-joining (NHEJ) repair (7); DNA damage response > base excision repair (BER) (21); DNA damage response > nucleotide excision repair (NER) (30); DNA damage response > mismatch repair (MMR) (6); DNA damage response > interstrand crosslink (ICL) repair (1); DNA damage response > photoreactivation (2)
